Organism: Beta vulgaris subsp. vulgaris
Source: MapMan bin assignment (MapMan store resource 534)

Decarboxylase (1):
bv4_096570_mwyk

MapMan bin: Lipid metabolism > glycerolipid metabolism > phosphatidylethanolamine biosynthesis > extramitochondrial phosphatidylserine decarboxylation pathway
Identifier: 5.2.4.2
Parent bin: Lipid metabolism > glycerolipid metabolism > phosphatidylethanolamine biosynthesis
Child terms with annotated genes: Lipid metabolism > glycerolipid metabolism > phosphatidylethanolamine biosynthesis > extramitochondrial phosphatidylserine decarboxylation pathway > phosphatidylserine decarboxylase (1)
